Fatty acid biosynthesis - Pseudomonas iranensis
KEGG pathway pie00061
Organism: Pseudomonas iranensis (Prokaryotes > Bacteria > other Gammaproteobacteria > Pseudomonas)
Genes are placed on KEGG's reference pathway by orthology. The organism may not use every step.
Class: Metabolism > Lipid metabolism

Fatty acid biosynthesis, elongation (module M00083, complete in this genome):
1. Acetyl-[acyl-carrier protein] + Malonyl-[acyl-carrier protein] => Acetoacetyl-[acp]. Acetyl-[acyl-carrier protein] + Malonyl-[acyl-carrier protein] <=> Acetoacetyl-[acp] + CO2 + Acyl-carrier protein (R04355, EC 2.3.1.179, 2.3.1.41). Catalysed by 3-oxoacyl-[acyl-carrier-protein] synthase I: HU724_003015, fabB (HU724_021090); 3-oxoacyl-[acyl-carrier-protein] synthase II: HU724_003000, fabF (HU724_020260), fabF (HU724_020780).
2. Acetoacetyl-[acp] <=> (3R)-3-Hydroxybutanoyl-[acyl-carrier protein]. (3R)-3-Hydroxybutanoyl-[acyl-carrier protein] + NADP+ <=> Acetoacetyl-[acp] + NADPH + H+ (R04533, EC 1.1.1.100). Catalysed by 3-oxoacyl-[acyl-carrier protein] reductase: fabG (HU724_003005), HU724_004200, HU724_009515, fabG (HU724_020790), HU724_022460.
3. (3R)-3-Hydroxybutanoyl-[acyl-carrier protein] <=> But-2-enoyl-[acyl-carrier protein]. (3R)-3-Hydroxybutanoyl-[acyl-carrier protein] <=> But-2-enoyl-[acyl-carrier protein] + H2O (R04428, EC 4.2.1.59). Catalysed by 3-hydroxyacyl-[acyl-carrier protein] dehydratase / trans-2-decenoyl-[acyl-carrier protein] isomerase: fabA (HU724_021085); 3-hydroxyacyl-[acyl-carrier-protein] dehydratase: fabZ (HU724_006400).
4. But-2-enoyl-[acyl-carrier protein] <=> Butyryl-[acp]. Butyryl-[acp] + NAD+ <=> But-2-enoyl-[acyl-carrier protein] + NADH + H+ (R04429, EC 1.3.1.9). Catalysed by enoyl-[acyl-carrier protein] reductase I: HU724_011410. Alternatively: Butyryl-[acp] + NADP+ <=> But-2-enoyl-[acyl-carrier protein] + NADPH + H+ (R04430, EC 1.3.1.10). Catalysed by enoyl-[acyl-carrier protein] reductase I: HU724_011410.
5. Butyryl-[acp] + Malonyl-[acyl-carrier protein] => 3-Oxohexanoyl-[acp]. Butyryl-[acp] + Malonyl-[acyl-carrier protein] <=> 3-Oxohexanoyl-[acp] + CO2 + Acyl-carrier protein (R04952, EC 2.3.1.179, 2.3.1.41). Catalysed by 3-oxoacyl-[acyl-carrier-protein] synthase I: HU724_003015, fabB; 3-oxoacyl-[acyl-carrier-protein] synthase II: HU724_003000, fabF.
6. 3-Oxohexanoyl-[acp] <=> (3R)-3-Hydroxyhexanoyl-[acyl-carrier protein]. (3R)-3-Hydroxyhexanoyl-[acyl-carrier protein] + NADP+ <=> 3-Oxohexanoyl-[acp] + NADPH + H+ (R04953, EC 1.1.1.100). Catalysed by 3-oxoacyl-[acyl-carrier protein] reductase: fabG, HU724_004200, HU724_009515, HU724_022460.
7. (3R)-3-Hydroxyhexanoyl-[acyl-carrier protein] <=> trans-Hex-2-enoyl-[acp]. (3R)-3-Hydroxyhexanoyl-[acyl-carrier protein] <=> trans-Hex-2-enoyl-[acp] + H2O (R04954, EC 4.2.1.59). Catalysed by 3-hydroxyacyl-[acyl-carrier protein] dehydratase / trans-2-decenoyl-[acyl-carrier protein] isomerase: fabA; 3-hydroxyacyl-[acyl-carrier-protein] dehydratase: fabZ.
8. trans-Hex-2-enoyl-[acp] <=> Hexanoyl-[acp]. Hexanoyl-[acp] + NAD+ <=> trans-Hex-2-enoyl-[acp] + NADH + H+ (R04955, EC 1.3.1.9). Catalysed by enoyl-[acyl-carrier protein] reductase I: HU724_011410. Alternatively: Hexanoyl-[acp] + NADP+ <=> trans-Hex-2-enoyl-[acp] + NADPH + H+ (R04956, EC 1.3.1.10). Catalysed by enoyl-[acyl-carrier protein] reductase I: HU724_011410.
9. Hexanoyl-[acp] + Malonyl-[acyl-carrier protein] => 3-Oxooctanoyl-[acp]. Hexanoyl-[acp] + Malonyl-[acyl-carrier protein] <=> 3-Oxooctanoyl-[acp] + CO2 + Acyl-carrier protein (R04957, EC 2.3.1.179, 2.3.1.41). Catalysed by 3-oxoacyl-[acyl-carrier-protein] synthase I: HU724_003015, fabB; 3-oxoacyl-[acyl-carrier-protein] synthase II: HU724_003000, fabF.
10. 3-Oxooctanoyl-[acp] <=> (3R)-3-Hydroxyoctanoyl-[acyl-carrier protein]. (3R)-3-Hydroxyoctanoyl-[acyl-carrier protein] + NADP+ <=> 3-Oxooctanoyl-[acp] + NADPH + H+ (R04536, EC 1.1.1.100). Catalysed by 3-oxoacyl-[acyl-carrier protein] reductase: fabG, HU724_004200, HU724_009515, HU724_022460.
11. (3R)-3-Hydroxyoctanoyl-[acyl-carrier protein] <=> trans-Oct-2-enoyl-[acp]. (3R)-3-Hydroxyoctanoyl-[acyl-carrier protein] <=> trans-Oct-2-enoyl-[acp] + H2O (R04537, EC 4.2.1.59). Catalysed by 3-hydroxyacyl-[acyl-carrier protein] dehydratase / trans-2-decenoyl-[acyl-carrier protein] isomerase: fabA; 3-hydroxyacyl-[acyl-carrier-protein] dehydratase: fabZ.
12. trans-Oct-2-enoyl-[acp] <=> Octanoyl-[acp]. Octanoyl-[acp] + NAD+ <=> trans-Oct-2-enoyl-[acp] + NADH + H+ (R04958, EC 1.3.1.9). Catalysed by enoyl-[acyl-carrier protein] reductase I: HU724_011410. Alternatively: Octanoyl-[acp] + NADP+ <=> trans-Oct-2-enoyl-[acp] + NADPH + H+ (R04959, EC 1.3.1.10). Catalysed by enoyl-[acyl-carrier protein] reductase I: HU724_011410.
13. Octanoyl-[acp] + Malonyl-[acyl-carrier protein] => 3-Oxodecanoyl-[acp]. Octanoyl-[acp] + Malonyl-[acyl-carrier protein] <=> 3-Oxodecanoyl-[acp] + CO2 + Acyl-carrier protein (R04960, EC 2.3.1.179, 2.3.1.41). Catalysed by 3-oxoacyl-[acyl-carrier-protein] synthase I: HU724_003015, fabB; 3-oxoacyl-[acyl-carrier-protein] synthase II: HU724_003000, fabF.
14. 3-Oxodecanoyl-[acp] <=> (3R)-3-Hydroxydecanoyl-[acyl-carrier protein]. (3R)-3-Hydroxydecanoyl-[acyl-carrier protein] + NADP+ <=> 3-Oxodecanoyl-[acp] + NADPH (R04534, EC 1.1.1.100). Catalysed by 3-oxoacyl-[acyl-carrier protein] reductase: fabG, HU724_004200, HU724_009515, HU724_022460.
15. (3R)-3-Hydroxydecanoyl-[acyl-carrier protein] <=> trans-Dec-2-enoyl-[acp]. (3R)-3-Hydroxydecanoyl-[acyl-carrier protein] <=> trans-Dec-2-enoyl-[acp] + H2O (R04535, EC 4.2.1.59). Catalysed by 3-hydroxyacyl-[acyl-carrier protein] dehydratase / trans-2-decenoyl-[acyl-carrier protein] isomerase: fabA; 3-hydroxyacyl-[acyl-carrier-protein] dehydratase: fabZ.
16. trans-Dec-2-enoyl-[acp] <=> Decanoyl-[acp]. Decanoyl-[acp] + NAD+ <=> trans-Dec-2-enoyl-[acp] + NADH + H+ (R04961, EC 1.3.1.9). Catalysed by enoyl-[acyl-carrier protein] reductase I: HU724_011410. Alternatively: Decanoyl-[acp] + NADP+ <=> trans-Dec-2-enoyl-[acp] + NADPH + H+ (R04962, EC 1.3.1.10). Catalysed by enoyl-[acyl-carrier protein] reductase I: HU724_011410.
17. Decanoyl-[acp] + Malonyl-[acyl-carrier protein] => 3-Oxododecanoyl-[acp]. Decanoyl-[acp] + Malonyl-[acyl-carrier protein] <=> 3-Oxododecanoyl-[acp] + CO2 + Acyl-carrier protein (R04963, EC 2.3.1.179, 2.3.1.41). Catalysed by 3-oxoacyl-[acyl-carrier-protein] synthase I: HU724_003015, fabB; 3-oxoacyl-[acyl-carrier-protein] synthase II: HU724_003000, fabF.
18. 3-Oxododecanoyl-[acp] <=> (3R)-3-Hydroxydodecanoyl-[acyl-carrier protein]. (3R)-3-Hydroxydodecanoyl-[acyl-carrier protein] + NADP+ <=> 3-Oxododecanoyl-[acp] + NADPH + H+ (R04964, EC 1.1.1.100). Catalysed by 3-oxoacyl-[acyl-carrier protein] reductase: fabG, HU724_004200, HU724_009515, HU724_022460.
19. (3R)-3-Hydroxydodecanoyl-[acyl-carrier protein] <=> trans-Dodec-2-enoyl-[acp]. (3R)-3-Hydroxydodecanoyl-[acyl-carrier protein] <=> trans-Dodec-2-enoyl-[acp] + H2O (R04965, EC 4.2.1.59). Catalysed by 3-hydroxyacyl-[acyl-carrier protein] dehydratase / trans-2-decenoyl-[acyl-carrier protein] isomerase: fabA; 3-hydroxyacyl-[acyl-carrier-protein] dehydratase: fabZ.
20. trans-Dodec-2-enoyl-[acp] <=> Dodecanoyl-[acyl-carrier protein]. Dodecanoyl-[acyl-carrier protein] + NAD+ <=> trans-Dodec-2-enoyl-[acp] + NADH + H+ (R04724, EC 1.3.1.9). Catalysed by enoyl-[acyl-carrier protein] reductase I: HU724_011410. Alternatively: Dodecanoyl-[acyl-carrier protein] + NADP+ <=> trans-Dodec-2-enoyl-[acp] + NADPH + H+ (R04725, EC 1.3.1.10). Catalysed by enoyl-[acyl-carrier protein] reductase I: HU724_011410.
21. Dodecanoyl-[acyl-carrier protein] + Malonyl-[acyl-carrier protein] => 3-Oxotetradecanoyl-[acp]. Dodecanoyl-[acyl-carrier protein] + Malonyl-[acyl-carrier protein] <=> 3-Oxotetradecanoyl-[acp] + CO2 + Acyl-carrier protein (R04726, EC 2.3.1.179, 2.3.1.41). Catalysed by 3-oxoacyl-[acyl-carrier-protein] synthase I: HU724_003015, fabB; 3-oxoacyl-[acyl-carrier-protein] synthase II: HU724_003000, fabF.
22. 3-Oxotetradecanoyl-[acp] <=> (3R)-3-Hydroxytetradecanoyl-[acyl-carrier protein]. (3R)-3-Hydroxytetradecanoyl-[acyl-carrier protein] + NADP+ <=> 3-Oxotetradecanoyl-[acp] + NADPH + H+ (R04566, EC 1.1.1.100). Catalysed by 3-oxoacyl-[acyl-carrier protein] reductase: fabG, HU724_004200, HU724_009515, HU724_022460.
23. (3R)-3-Hydroxytetradecanoyl-[acyl-carrier protein] <=> trans-Tetradec-2-enoyl-[acp]. (3R)-3-Hydroxytetradecanoyl-[acyl-carrier protein] <=> trans-Tetradec-2-enoyl-[acp] + H2O (R04568, EC 4.2.1.59). Catalysed by 3-hydroxyacyl-[acyl-carrier protein] dehydratase / trans-2-decenoyl-[acyl-carrier protein] isomerase: fabA; 3-hydroxyacyl-[acyl-carrier-protein] dehydratase: fabZ.
24. trans-Tetradec-2-enoyl-[acp] <=> Tetradecanoyl-[acp]. Tetradecanoyl-[acp] + NAD+ <=> trans-Tetradec-2-enoyl-[acp] + NADH + H+ (R04966, EC 1.3.1.9). Catalysed by enoyl-[acyl-carrier protein] reductase I: HU724_011410. Alternatively: Tetradecanoyl-[acp] + NADP+ <=> trans-Tetradec-2-enoyl-[acp] + NADPH + H+ (R04967, EC 1.3.1.10). Catalysed by enoyl-[acyl-carrier protein] reductase I: HU724_011410.
25. Tetradecanoyl-[acp] + Malonyl-[acyl-carrier protein] => 3-Oxohexadecanoyl-[acp]. Tetradecanoyl-[acp] + Malonyl-[acyl-carrier protein] <=> 3-Oxohexadecanoyl-[acp] + CO2 + Acyl-carrier protein (R04968, EC 2.3.1.179, 2.3.1.41). Catalysed by 3-oxoacyl-[acyl-carrier-protein] synthase I: HU724_003015, fabB; 3-oxoacyl-[acyl-carrier-protein] synthase II: HU724_003000, fabF.
26. 3-Oxohexadecanoyl-[acp] <=> (3R)-3-Hydroxypalmitoyl-[acyl-carrier protein]. (3R)-3-Hydroxypalmitoyl-[acyl-carrier protein] + NADP+ <=> 3-Oxohexadecanoyl-[acp] + NADPH + H+ (R04543, EC 1.1.1.100). Catalysed by 3-oxoacyl-[acyl-carrier protein] reductase: fabG, HU724_004200, HU724_009515, HU724_022460.
27. (3R)-3-Hydroxypalmitoyl-[acyl-carrier protein] <=> trans-Hexadec-2-enoyl-[acp]. (3R)-3-Hydroxypalmitoyl-[acyl-carrier protein] <=> trans-Hexadec-2-enoyl-[acp] + H2O (R04544, EC 4.2.1.59). Catalysed by 3-hydroxyacyl-[acyl-carrier protein] dehydratase / trans-2-decenoyl-[acyl-carrier protein] isomerase: fabA; 3-hydroxyacyl-[acyl-carrier-protein] dehydratase: fabZ.
28. trans-Hexadec-2-enoyl-[acp] <=> Hexadecanoyl-[acp]. Hexadecanoyl-[acp] + NAD+ <=> trans-Hexadec-2-enoyl-[acp] + NADH + H+ (R04969, EC 1.3.1.9). Catalysed by enoyl-[acyl-carrier protein] reductase I: HU724_011410. Alternatively: Hexadecanoyl-[acp] + NADP+ <=> trans-Hexadec-2-enoyl-[acp] + NADPH + H+ (R04970, EC 1.3.1.10). Catalysed by enoyl-[acyl-carrier protein] reductase I: HU724_011410.

Fatty acid biosynthesis, initiation (module M00082, complete in this genome):
1. Acetyl-CoA <=> Malonyl-CoA. ATP + Acetyl-CoA + HCO3- <=> ADP + Orthophosphate + Malonyl-CoA (R00742, EC 6.4.1.2). Catalysed by acetyl-CoA carboxylase, biotin carboxylase subunit: accC (HU724_004010); acetyl-CoA carboxylase carboxyl transferase subunit alpha: HU724_006425; acetyl-CoA carboxylase carboxyl transferase subunit beta: accD (HU724_010260); acetyl-CoA carboxylase biotin carboxyl carrier protein: accB (HU724_004015).
2. Malonyl-CoA => Malonyl-[acyl-carrier protein]. Malonyl-CoA + Acyl-carrier protein <=> CoA + Malonyl-[acyl-carrier protein] (R01626, EC 2.3.1.39). Catalysed by [acyl-carrier-protein] S-malonyltransferase: fabD (HU724_020795).
3. From the substrate of step 1: Acetyl-CoA => Acetyl-[acyl-carrier protein]. Reaction R01624. No gene is listed for this step.
4. Acetyl-[acyl-carrier protein] + Malonyl-[acyl-carrier protein] => Acetoacetyl-[acp]. Reaction R04355 (HU724_003015, fabB, HU724_003000, fabF), as in step 1 of module M00083.
- Alternative to steps 3-4: Acetyl-CoA + Malonyl-[acyl-carrier protein] => Acetoacetyl-[acp]. Acetyl-CoA + Malonyl-[acyl-carrier protein] <=> Acetoacetyl-[acp] + CoA + CO2 (R10707, EC 2.3.1.180). Catalysed by 3-oxoacyl-[acyl-carrier-protein] synthase III: HU724_008295.

Further reactions:
- Hexadecanoic acid => Palmitoyl-CoA. ATP + Hexadecanoic acid + CoA <=> AMP + Palmitoyl-CoA + Diphosphate (R01280, EC 6.2.1.3). Catalysed by long-chain-fatty-acid---CoA ligase: HU724_021050, fadD1 (HU724_021715), fadD2 (HU724_021720).
- Acyl-[acyl-carrier protein] + Malonyl-[acyl-carrier protein] => 3-Oxoacyl-[acyl-carrier protein]. Acyl-[acyl-carrier protein] + Malonyl-[acyl-carrier protein] <=> 3-Oxoacyl-[acyl-carrier protein] + CO2 + Acyl-carrier protein (R02768, EC 2.3.1.179, 2.3.1.41). Catalysed by 3-oxoacyl-[acyl-carrier-protein] synthase I: HU724_003015, fabB; 3-oxoacyl-[acyl-carrier-protein] synthase II: HU724_003000, fabF.
- 3-Oxoacyl-[acyl-carrier protein] <=> (3R)-3-Hydroxyacyl-[acyl-carrier protein]. (3R)-3-Hydroxyacyl-[acyl-carrier protein] + NADP+ <=> 3-Oxoacyl-[acyl-carrier protein] + NADPH + H+ (R02767, EC 1.1.1.100). Catalysed by 3-oxoacyl-[acyl-carrier protein] reductase: fabG, HU724_004200, HU724_009515, HU724_022460.
- (3R)-3-Hydroxyacyl-[acyl-carrier protein] <=> trans-2,3-Dehydroacyl-[acyl-carrier protein]. (3R)-3-Hydroxyacyl-[acyl-carrier protein] <=> trans-2,3-Dehydroacyl-[acyl-carrier protein] + H2O (R10208, EC 4.2.1.59). Catalysed by 3-hydroxyacyl-[acyl-carrier protein] dehydratase / trans-2-decenoyl-[acyl-carrier protein] isomerase: fabA; 3-hydroxyacyl-[acyl-carrier-protein] dehydratase: fabZ.
- trans-2,3-Dehydroacyl-[acyl-carrier protein] <=> Acyl-[acyl-carrier protein]. Acyl-[acyl-carrier protein] + NAD+ <=> trans-2,3-Dehydroacyl-[acyl-carrier protein] + NADH + H+ (R01403, EC 1.3.1.9). Catalysed by enoyl-[acyl-carrier protein] reductase I: HU724_011410.
- trans-2,3-Dehydroacyl-[acyl-carrier protein] <=> Acyl-[acyl-carrier protein]. Acyl-[acyl-carrier protein] + NADP+ <=> trans-2,3-Dehydroacyl-[acyl-carrier protein] + NADPH + H+ (R01404, EC 1.3.1.10). Catalysed by enoyl-[acyl-carrier protein] reductase I: HU724_011410.
- Hexadecanoyl-[acp] + Malonyl-[acyl-carrier protein] => 3-Oxostearoyl-[acp]. Hexadecanoyl-[acp] + Malonyl-[acyl-carrier protein] <=> 3-Oxostearoyl-[acp] + Acyl-carrier protein + CO2 (R07762, EC 2.3.1.179, 2.3.1.41). Catalysed by 3-oxoacyl-[acyl-carrier-protein] synthase I: HU724_003015, fabB; 3-oxoacyl-[acyl-carrier-protein] synthase II: HU724_003000, fabF.
- 3-Oxostearoyl-[acp] <=> (3R)-3-Hydroxyoctadecanoyl-[acyl-carrier protein]. 3-Oxostearoyl-[acp] + NADPH + H+ <=> (3R)-3-Hydroxyoctadecanoyl-[acyl-carrier protein] + NADP+ (R07763, EC 1.1.1.100). Catalysed by 3-oxoacyl-[acyl-carrier protein] reductase: fabG, HU724_004200, HU724_009515, HU724_022460.
- (3R)-3-Hydroxyoctadecanoyl-[acyl-carrier protein] <=> (2E)-Octadecenoyl-[acp]. (3R)-3-Hydroxyoctadecanoyl-[acyl-carrier protein] <=> (2E)-Octadecenoyl-[acp] + H2O (R07764, EC 2.3.1.-, 4.2.1.-). Catalysed by 3-hydroxyacyl-[acyl-carrier-protein] dehydratase: fabZ.
- (2E)-Octadecenoyl-[acp] <=> Octadecanoyl-[acyl-carrier protein]. (2E)-Octadecenoyl-[acp] + NADH + H+ <=> Octadecanoyl-[acyl-carrier protein] + NAD+ (R07765, EC 1.3.1.9). Catalysed by enoyl-[acyl-carrier protein] reductase I: HU724_011410.
- trans-Dec-2-enoyl-[acp] <=> cis-Dec-3-enoyl-[acp] (R07639, EC 5.3.3.14). Catalysed by 3-hydroxyacyl-[acyl-carrier protein] dehydratase / trans-2-decenoyl-[acyl-carrier protein] isomerase: fabA.
- Long-chain fatty acid => Long-chain acyl-CoA. ATP + Long-chain fatty acid + CoA <=> AMP + Diphosphate + Long-chain acyl-CoA (R00390, EC 6.2.1.3). Catalysed by long-chain-fatty-acid---CoA ligase: HU724_021050, fadD1, fadD2.

Compounds on the reference map, across all species:
Acetyl-CoA; Malonyl-CoA; Palmitoyl-CoA; Acyl-[acyl-carrier protein]; Acyl-carrier protein; Hexadecanoic acid; Malonate; Long-chain fatty acid; 3-Oxoacyl-[acyl-carrier protein]; trans-2,3-Dehydroacyl-[acyl-carrier protein]; (9Z)-Octadecenoic acid; Oleoyl-[acyl-carrier protein]; Malonyl-[acyl-carrier protein]; (3R)-3-Hydroxyacyl-[acyl-carrier protein]; Octadecanoic acid; Decanoic acid; Dodecanoic acid; Long-chain acyl-CoA; Acetyl-[acyl-carrier protein]; Octadecanoyl-[acyl-carrier protein]; cis-Dec-3-enoyl-[acp]; But-2-enoyl-[acyl-carrier protein]; (3R)-3-Hydroxybutanoyl-[acyl-carrier protein]; (3R)-3-Hydroxydecanoyl-[acyl-carrier protein]; (3R)-3-Hydroxyoctanoyl-[acyl-carrier protein]; (3R)-3-Hydroxypalmitoyl-[acyl-carrier protein]; (3R)-3-Hydroxytetradecanoyl-[acyl-carrier protein]; Dodecanoyl-[acyl-carrier protein]; Acetoacetyl-[acp]; Butyryl-[acp]; 3-Oxohexanoyl-[acp]; (3R)-3-Hydroxyhexanoyl-[acyl-carrier protein]; trans-Hex-2-enoyl-[acp]; Hexanoyl-[acp]; 3-Oxooctanoyl-[acp]; trans-Oct-2-enoyl-[acp]; Octanoyl-[acp]; 3-Oxodecanoyl-[acp]; trans-Dec-2-enoyl-[acp]; Decanoyl-[acp]; 3-Oxododecanoyl-[acp]; (3R)-3-Hydroxydodecanoyl-[acyl-carrier protein]; trans-Dodec-2-enoyl-[acp]; 3-Oxotetradecanoyl-[acp]; trans-Tetradec-2-enoyl-[acp]; Tetradecanoyl-[acp]; 3-Oxohexadecanoyl-[acp]; trans-Hexadec-2-enoyl-[acp]; Hexadecanoyl-[acp]; Octanoic acid; Tetradecanoic acid; (9Z)-Hexadecenoic acid; 3-Oxostearoyl-[acp]; (3R)-3-Hydroxyoctadecanoyl-[acyl-carrier protein]; (2E)-Octadecenoyl-[acp]; Hexadecenoyl-[acyl-carrier protein]; Long-chain acyl-[acyl-carrier protein]; n-7 Unsaturated acyl-[acyl-carrier protein]

Modules complete in this genome:
- beta-Oxidation, acyl-CoA synthesis (M00086)
- Fatty acid biosynthesis, initiation (M00082)
- Fatty acid biosynthesis, elongation (M00083)

Related pathways:
- Citrate cycle (TCA cycle); Fatty acid degradation; Mycolic acid biosynthesis; beta-Alanine metabolism; Glycerolipid metabolism; Glycerophospholipid metabolism; Pyruvate metabolism; Lipoic acid metabolism
